Central Metabolism in Salinivirga cyanobacteriivorans L21 Spi D4
Subsystem of EMBL GEMs Salinivirga cyanobacteriivorans L21 Spi D4, a genome-scale metabolic model of Salinivirga cyanobacteriivorans L21 Spi D4. It holds 3 reactions and 6 genes.
The model file names no subsystems; reactions are grouped by the subsystem or pathway that their identifiers have in BiGG, VMH, KEGG or MetaCyc, so a group may be only a fragment of its pathway.

- Menaquinone 8 [cytosol] + Succinate [cytosol] + 2 H+ [periplasm] → Fumarate [cytosol] + 2 H+ [cytosol] + Menaquinol 8 [cytosol]. Fumarate reductase / succinate dehydrogenase (irreversible) (periplasmic, membrane potential dissipating), encoded by WP_057952916.1 and WP_057952917.1 and WP_057952918.1.
- Myo-Inositol + NAD+ → H+ + NADH + 2-Inosose in the cytosol. Inositol 2-dehydrogenase (EC 1.1.1.18), encoded by WP_057952046.1 or WP_057954291.1.
- ATP + Phosphate + Pyruvate → AMP + H+ + Phosphoenolpyruvate + Diphosphate in the cytosol. Pyruvate,phosphate dikinase. (EC 2.7.9.1), encoded by WP_095532264.1.